23S rRNA modification in Aurantibacillus circumpalustris Swamp196

Genome GCF_029625215.1 (Bacteroidota); 5 of 12 orthologous groups present.

- RlmH, 23S rRNA pseudoU1915 N3-methylase RlmH (COG1576; EC 2.1.1.177): P2086_RS01505 (WP_317898658.1, 157 aa)
  pseudouridine(1915) in 23S rRNA + S-adenosyl-L-methionine = N(3)-methylpseudouridine(1915) in 23S rRNA + S-adenosyl-L-homocysteine + H(+)
- RlmK, 23S rRNA G2069 N7-methylase RlmK or C1962 C5-methylase RlmI (COG1092; EC 2.1.1.264): P2086_RS08060 (WP_317899941.1, 298 aa), P2086_RS12350 (WP_317897048.1, 392 aa)
  guanosine(2069) in 23S rRNA + S-adenosyl-L-methionine = N(2)-methylguanosine(2069) in 23S rRNA + S-adenosyl-L-homocysteine + H(+)
- RlmL, 23S rRNA G2445 N2-methylase RlmL (COG0116; EC 2.1.1.173): P2086_RS00830 (WP_317898525.1, 399 aa)
  guanosine(2445) in 23S rRNA + S-adenosyl-L-methionine = N(2)-methylguanosine(2445) in 23S rRNA + S-adenosyl-L-homocysteine + H(+)
- RlmN, 23S rRNA A2503 and tRNA A37 adenine C2-methylase RlmN (COG0820; EC 2.1.1.192): P2086_RS04610 (WP_317899262.1, 352 aa)
  (1) adenosine(2503) in 23S rRNA + 2 reduced [2Fe-2S]-[ferredoxin] + 2 S-adenosyl-L-methionine = 2-methyladenosine(2503) in 23S rRNA + 5'-deoxyadenosine + L-methionine + 2 oxidized [2Fe-2S]-[ferredoxin] + S-adenosyl-L-homocysteine. (2) adenosine(37) in tRNA + 2 reduced [2Fe-2S]-[ferredoxin] + 2 S-adenosyl-L-methionine = 2-methyladenosine(37) in tRNA + 5'-deoxyadenosine + L-methionine + 2 oxidized [2Fe-2S]-[ferredoxin] + S-adenosyl-L-homocysteine
- RluA, 23S rRNA- or tRNA-specific pseudouridine synthase RluA (COG0564; EC 5.4.99.28;EC 5.4.99.29): P2086_RS12195 (WP_317897018.1, 238 aa), P2086_RS16685 (WP_317897895.1, 358 aa)
  uridine(32) in tRNA = pseudouridine(32) in tRNA; uridine(746) in 23S rRNA = pseudouridine(746) in 23S rRNA
Not found in this genome: RlmE (COG0293), RlmF (COG3129), RlmJ (COG2961), RlmM (COG2933), RlhA (COG0826), MrnC (COG1939), YhaM (COG3481)
